A KEGG organism pathway
Organism: Citrobacter enshiensis (Prokaryotes > Bacteria > Enterobacteria > Citrobacter)
The steps and any description are KEGG's general ones. This genome's genes are matched to them by orthology.

Reaction sequence 1 (genes listed for only part of it):
1. L-Lysine => 5-Aminopentanamide. Reaction R00449. No gene is listed for this step.
2. 5-Aminopentanamide => 5-Aminopentanoate. Reaction R02273. No gene is listed for this step.
3. 5-Aminopentanoate <=> 5-Oxopentanoate. 5-Aminopentanoate + 2-Oxoglutarate <=> 5-Oxopentanoate + L-Glutamate (R02274, EC 2.6.1.48). Catalysed by 4-aminobutyrate aminotransferase / (S)-3-amino-2-methylpropionate transaminase / 5-aminovalerate transaminase: gabT (P2W74_05290).
4. 5-Oxopentanoate <=> Glutarate. 5-Oxopentanoate + NAD+ + H2O <=> Glutarate + NADH + H+ (R02401, EC 1.2.1.20). Catalysed by succinate-semialdehyde dehydrogenase / glutarate-semialdehyde dehydrogenase: gabD (P2W74_05295), P2W74_13730.
5. Glutarate + 2-Oxoglutarate => (S)-2-Hydroxyglutarate + Succinate. Glutarate + 2-Oxoglutarate + Oxygen <=> (S)-2-Hydroxyglutarate + Succinate + CO2 (R12216, EC 1.14.11.64). Catalysed by glutarate dioxygenase: glaH (P2W74_05305).
6. (S)-2-Hydroxyglutarate => 2-Oxoglutarate. (S)-2-Hydroxyglutarate + Quinone <=> 2-Oxoglutarate + Hydroquinone (R12217, EC 1.1.5.13). Catalysed by (S)-2-hydroxyglutarate dehydrogenase: lhgO (P2W74_05300).
7. From the product of step 4: Glutarate => Glutaryl-CoA. Reaction R13035. No gene is listed for this step.
8. Glutaryl-CoA => Crotonoyl-CoA. Reaction R02488. No gene is listed for this step.
9. Crotonoyl-CoA => (S)-3-Hydroxybutanoyl-CoA. (S)-3-Hydroxybutanoyl-CoA <=> Crotonoyl-CoA + H2O (R03026, EC 4.2.1.17). Catalysed by enoyl-CoA hydratase: P2W74_11640; 3-hydroxyacyl-CoA dehydrogenase / enoyl-CoA hydratase / 3-hydroxybutyryl-CoA epimerase: fadJ (P2W74_07140); 3-hydroxyacyl-CoA dehydrogenase / enoyl-CoA hydratase / 3-hydroxybutyryl-CoA epimerase / enoyl-CoA isomerase: fadB (P2W74_22765).
10. (S)-3-Hydroxybutanoyl-CoA <=> Acetoacetyl-CoA. (S)-3-Hydroxybutanoyl-CoA + NAD+ <=> Acetoacetyl-CoA + NADH + H+ (R01975, EC 1.1.1.35). Catalysed by 3-hydroxyacyl-CoA dehydrogenase / enoyl-CoA hydratase / 3-hydroxybutyryl-CoA epimerase: fadJ; 3-hydroxyacyl-CoA dehydrogenase / enoyl-CoA hydratase / 3-hydroxybutyryl-CoA epimerase / enoyl-CoA isomerase: fadB.
11. Acetoacetyl-CoA => Acetyl-CoA. 2 Acetyl-CoA <=> CoA + Acetoacetyl-CoA (R00238, EC 2.3.1.9). Catalysed by acetyl-CoA C-acetyltransferase: P2W74_04305, P2W74_07630, P2W74_12110.

Reaction sequence 2 (genes listed for only part of it):
1. L-Lysine => Cadaverine. Reaction R00462. No gene is listed for this step.
2. Cadaverine => 5-Aminopentanal. Cadaverine + 2-Oxoglutarate <=> 5-Aminopentanal + L-Glutamate (R12214, EC 2.6.1.82). Catalysed by putrescine aminotransferase: ygjG (P2W74_02940).
3. 5-Aminopentanal => 5-Aminopentanoate. 5-Aminopentanal + NAD+ + H2O <=> 5-Aminopentanoate + NADH + H+ (R12215, EC 1.2.1.19). Catalysed by aminobutyraldehyde dehydrogenase: patD (P2W74_11880), patD (P2W74_18235).
4. 5-Aminopentanoate <=> 5-Oxopentanoate. Reaction R02274 (gabT), as in step 3 of reaction sequence 1.
5. 5-Oxopentanoate <=> Glutarate. Reaction R02401 (gabD, P2W74_13730), as in step 4 of reaction sequence 1.
6. Glutarate + 2-Oxoglutarate => (S)-2-Hydroxyglutarate + Succinate. Reaction R12216 (glaH), as in step 5 of reaction sequence 1.
7. (S)-2-Hydroxyglutarate => 2-Oxoglutarate. Reaction R12217 (lhgO), as in step 6 of reaction sequence 1.

Further reactions:
* L-Lysine <=> D-Lysine (R00460, EC 5.1.1.10). Catalysed by amino-acid racemase: P2W74_04320.
* 2-Oxoadipate => (R)-2-Hydroxyglutarate. 2-Oxoadipate + Oxygen <=> (R)-2-Hydroxyglutarate + CO2 (R13011, EC 1.13.11.93). Catalysed by 2-oxoadipate dioxygenase/decarboxylase: P2W74_11765.
* (R)-2-Hydroxyglutarate <=> 2-Oxoglutarate (R13036, EC 1.1.-.-). Catalysed by (R)-2-hydroxyglutarate dehydrogenase: P2W74_13075.
* [Dihydrolipoyllysine-residue succinyltransferase] S-glutaryldihydrolipoyllysine => Glutaryl-CoA. Glutaryl-CoA + Enzyme N6-(dihydrolipoyl)lysine <=> CoA + [Dihydrolipoyllysine-residue succinyltransferase] S-glutaryldihydrolipoyllysine (R02571, EC 2.3.1.61). Catalysed by 2-oxoglutarate dehydrogenase E2 component (dihydrolipoamide succinyltransferase): odhB (P2W74_15980), odhB (P2W74_21465).
* Enzyme N6-(dihydrolipoyl)lysine => Enzyme N6-(lipoyl)lysine. Enzyme N6-(dihydrolipoyl)lysine + NAD+ <=> Enzyme N6-(lipoyl)lysine + NADH + H+ (R07618, EC 1.8.1.4). Catalysed by dihydrolipoyl dehydrogenase: lpdA (P2W74_18960), lpdA (P2W74_21460).
* Acetoacetate + Butanoyl-CoA => Acetoacetyl-CoA. Butanoyl-CoA + Acetoacetate <=> Butanoic acid + Acetoacetyl-CoA (R01365, EC 2.8.3.9). Catalysed by acetate CoA/acetoacetate CoA-transferase alpha subunit: atoD (P2W74_07645).

Other genes on the map:
* P2W74_07640: 3-oxoacid CoA-transferase subunit

Name of this pathway: Lysine degradation - Citrobacter enshiensis
KEGG pathway cens00310
Class: Metabolism > Amino acid metabolism
